Organism: Aquimarina algicola. Proteins placed by automatic annotation (unreviewed entries).

Sub-pathway: N-formimidoyl-L-glutamate from L-histidine
Step 1 of 3: histidine ammonia-lyase (EC 4.3.1.3). Genes: hutH (FHK87_02795, A0A504JS09)
  L-histidine = trans-urocanate + NH4(+) [RHEA:21232]
Step 2 of 3: urocanate hydratase (EC 4.2.1.49). Genes: FHK87_02805 (A0A504JK43)
  4-imidazolone-5-propanoate = trans-urocanate + H2O [RHEA:13101]

Sub-pathway: L-glutamate from N-formimidoyl-L-glutamate (hydrolase route)
Step 1 of 1: formimidoylglutamase (EC 3.5.3.8). Genes: hutG (FHK87_02810, A0A504JN90)
  N-formimidoyl-L-glutamate + H2O = formamide + L-glutamate [RHEA:22492]

Pathway: L-histidine degradation into L-glutamate (amino-acid degradation) in Aquimarina algicola.
